Organism: Miscanthus sinensis
Source: MapMan bin assignment (PLAZA 5.0)

Genes assigned to this bin (3):
- Misin17G196100
- Misin03G344300
- Misin16G195800

MapMan bin: RNA processing > RNA modification > pseudouridylation > tRNA pseudouridine synthase (TruD)
Identifier: 16.5.3.3
Parent bin: RNA processing > RNA modification > pseudouridylation
